Phosphatidylglycerol biosynthesis in Fregata magnificens

Class: Phospholipid metabolism. Proteins placed by automatic annotation (unreviewed entries).

Sub-pathway: phosphatidylglycerol from CDP-diacylglycerol
Step 1 of 2: CDP-diacylglycerol--glycerol-3-phosphate 1-phosphatidyltransferase (EC 2.7.8.5). Genes: Pgs1 (FREMAG_R12566, A0A850WNB0)
  a CDP-1,2-diacyl-sn-glycerol + sn-glycerol 3-phosphate = a 1,2-diacyl-sn-glycero-3-phospho-(1'-sn-glycero-3'-phosphate) + CMP + H(+) [RHEA:12593]
